UMP biosynthesis via salvage pathway in Acinetobacter celticus

Class: Pyrimidine metabolism. Proteins placed by automatic annotation (unreviewed entries).

Sub-pathway: UMP from uracil
Step 1 of 1: uracil phosphoribosyltransferase (EC 2.4.2.9). Genes: upp (BBP83_05600, A0A1C3CYL5)
  UMP + diphosphate = 5-phospho-alpha-D-ribose 1-diphosphate + uracil [RHEA:13017]
